Organism: Rattus norvegicus (translated from human by orthology)
Evidence: text mining, prediction, high-throughput screens or automatic expansion of pathway diagrams; not curated as such by hand

Text-mined or predicted regulation:
1. Transcription factors without a cited paper, each regulates transcription of [this gene product]: A0A8I5ZMQ8 [ARACNe-GTEx, PAZAR, DoRothEA confidence D]; E2f4, Ets1, Fos, Hnf4a, Tfap2c [PAZAR, DoRothEA confidence D]

Target: Sap30l
Identifier: D3ZJK3